EMBL GEMs Pseudomonas pelagia CL AP6: Valine, leucine, and isoleucine metabolism
Organism: Pseudomonas pelagia CL AP6
20 reactions and 18 genes.
The model file names no subsystems; reactions are grouped by the subsystem or pathway that their identifiers have in BiGG, VMH, KEGG or MetaCyc, so a group may be only a fragment of its pathway.

reaction | equation | compartment | EC | gene rule | PMID
3-hydroxyisobutyryl-CoA hydrolase | H2O + (S)-3-Hydroxyisobutyryl-CoA -> CoA + H+ + 3-Hydroxy-2-methylpropanoate | cytosol | 3.1.2.4 | - | -
3-hydroxyisobutyrate dehydrogenase | NAD+ + 3-Hydroxy-2-methylpropanoate -> H+ + NADH + (S)-Methylmalonate semialdehyde | cytosol | 1.1.1.35 | WP_022964038.1 | -
Acetolactate synthase | H+ + 2 Pyruvate -> (S)-2-Acetolactate + CO2 | cytosol | 2.2.1.6 | WP_022964492.1 and WP_028615126.1 | -
Ketol-acid reductoisomerase (2,3-dihydroxy-3-methylbutanoate) | (R)-2,3-Dihydroxy-3-methylbutanoate + NADP+ <-> (S)-2-Acetolactate + H+ + NADPH | cytosol | 1.1.1.86 | WP_022964491.1 | -
Acyl CoA dehydrogenase  isobutyryl CoA | O2 + 2 Isobutyryl-CoA -> 2 H2O + 2 2-Methylprop-2-enoyl-CoA | cytosol | 1.3.99.2 | WP_022962215.1 | -
Dihydroxy-acid dehydratase (2,3-dihydroxy-3-methylbutanoate) | (R)-2,3-Dihydroxy-3-methylbutanoate -> 3-Methyl-2-oxobutanoate + H2O | cytosol | 4.2.1.9 | WP_022962734.1 or WP_022963212.1 or WP_028614611.1 | -
2-isopropylmalate synthase | 3-Methyl-2-oxobutanoate + Acetyl-CoA + H2O -> 3-Carboxy-3-hydroxy-4-methylpentanoate + CoA + H+ | cytosol | 2.3.3.13 | WP_022961251.1 or WP_022961833.1 | -
2-isopropylmalate hydratase | 2-Isopropylmaleate + H2O <-> 3-Carboxy-3-hydroxy-4-methylpentanoate | cytosol | 4.2.1.33 | WP_022964214.1 and WP_022964215.1 | -
Valine dehydrogenase | H2O + NAD+ + L-Valine <-> 3-Methyl-2-oxobutanoate + H+ + NADH + Ammonium | cytosol | 1.4.1.23, 1.4.1.9 | WP_022961767.1 | -
Valine transaminase | 2-Oxoglutarate + L-Valine <-> 3-Methyl-2-oxobutanoate + L-Glutamate | cytosol | 2.6.1.6 | WP_022961422.1 | -
Isoleucine transaminase | 2-Oxoglutarate + L-Isoleucine <-> (S)-3-Methyl-2-oxopentanoate + L-Glutamate | cytosol | 2.6.1.42 | WP_022961422.1 | -
Leucine transaminase (irreversible) | 4-Methyl-2-oxopentanoate + L-Glutamate -> 2-Oxoglutarate + L-Leucine | cytosol | 2.6.1.67 | WP_022961422.1 | -
L leucine dehydrogenase | H2O + L-Leucine + NAD+ <-> 4-Methyl-2-oxopentanoate + H+ + NADH + Ammonium | cytosol | 1.4.1.9 | WP_022961767.1 | -
3-isopropylmalate dehydrogenase | 3-Carboxy-2-hydroxy-4-methylpentanoate + NAD+ -> 3-Carboxy-4-methyl-2-oxopentanoate + H+ + NADH | cytosol | 1.1.1.85 | WP_022964213.1 | -
2-Oxo-4-methyl-3-carboxypentanoate decarboxylation | 3-Carboxy-4-methyl-2-oxopentanoate + H+ -> 4-Methyl-2-oxopentanoate + CO2 | cytosol | 1.1.1.85 | none (spontaneous) | -
3-isopropylmalate dehydratase | 3-Carboxy-2-hydroxy-4-methylpentanoate <-> 2-Isopropylmaleate + H2O | cytosol | 4.2.1.33 | WP_022964214.1 and WP_022964215.1 | -
L-threonine deaminase | L-Threonine -> 2-Oxobutanoate + Ammonium | cytosol | 4.3.1.19 | WP_022961562.1 or WP_022961689.1 or WP_022962008.1 | -
2-aceto-2-hydroxybutanoate synthase | 2-Oxobutanoate + H+ + Pyruvate -> (S)-2-Aceto-2-hydroxybutanoate + CO2 | cytosol | 2.2.1.6 | WP_022964492.1 and WP_028615126.1 | -
Ketol-acid reductoisomerase (2-Acetolactate) | (S)-2-Aceto-2-hydroxybutanoate + H+ + NADPH <-> (R)-2,3-Dihydroxy-3-methylpentanoate + NADP+ | cytosol | 1.1.1.86 | WP_022964491.1 | -
Dihydroxy-acid dehydratase (2,3-dihydroxy-3-methylpentanoate) | (R)-2,3-Dihydroxy-3-methylpentanoate -> (S)-3-Methyl-2-oxopentanoate + H2O | cytosol | 4.2.1.9 | WP_022962734.1 or WP_022963212.1 or WP_028614611.1 | -